Organism: Chara braunii
Source: MapMan bin assignment (PLAZA 5.0)

Genes assigned to this bin (2):
- CBR_g12222
- CBR_g23696

MapMan bin: Amino acid metabolism > biosynthesis > aspartate family > aspartate-derived amino acids > methionine > salvage pathway > methylthioribose kinase (MTK)
Identifier: 4.1.2.2.6.4.2
Parent bin: Amino acid metabolism > biosynthesis > aspartate family > aspartate-derived amino acids > methionine > salvage pathway
